Murein Biosynthesis in Caloramator australicus RC3
Subsystem of EMBL GEMs Caloramator australicus RC3, a genome-scale metabolic model of Caloramator australicus RC3. It holds 8 reactions and 3 genes.
The model file names no subsystems; reactions are grouped by the subsystem or pathway that their identifiers have in BiGG, VMH, KEGG or MetaCyc, so a group may be only a fragment of its pathway.

1. Murein D,D-carboxypeptidase (murein5p3p) (periplasm) (MDDCP5pp), EC 3.4.16.4
   H2O + Two linked disacharide pentapeptide and tripeptide murein units (uncrosslinked, middle of chain) -> D-Alanine + Two linked disacharide tetrapeptide and tripeptide murein units (uncrosslinked, middle of chain)  (periplasm)
   Genes: WP_008909659.1

2. Murein polymerizing transglycosylase (MPTG)
   2 Undecaprenyl-diphospho-N-acetylmuramoyl-(N-acetylglucosamine)-L-ala-D-glu-meso-2,6-diaminopimeloyl-D-ala-D-ala [cytosol] -> 2 H+ [cytosol] + 2 Undecaprenyl diphosphate [cytosol] + Two linked disacharide pentapeptide murein units (uncrosslinked, middle of chain) [periplasm]
   Genes: WP_008908627.1

3. Murein crosslinking transpeptidase 1A:(A2pm->D-ala) (periplasm) (MCTP1App)
   Two linked disacharide pentapeptide murein units (uncrosslinked, middle of chain) -> D-Alanine + Two disacharide linked murein units, pentapeptide crosslinked tetrapeptide (A2pm->D-ala) (middle of chain)  (periplasm)
   Genes: WP_008908816.1

4. Murein D,D-carboxypeptidase (murein5px4p) (periplasm) (MDDCP1pp), EC 3.4.16.4
   H2O + Two disacharide linked murein units, pentapeptide crosslinked tetrapeptide (A2pm->D-ala) (middle of chain) -> D-Alanine + Two disacharide linked murein units, tetrapeptide corsslinked tetrapeptide (A2pm->D-ala) (middle of chain)  (periplasm)
   Genes: WP_008909659.1

5. Murein crosslinking transpeptidase 1B:(A2pm->A2pm) (periplasm) (MCTP1Bpp)
   Two linked disacharide pentapeptide murein units (uncrosslinked, middle of chain) -> D-Alanyl-D-alanine + Two disacharide linked murein units, pentapeptide corsslinked tripeptide (A2pm->A2pm) (middle of chain)  (periplasm)
   Genes: WP_008908816.1

6. Murein L,D-carboxypeptidase (murein5px3p) (periplasm) (MLDCP3App), EC 3.4.17.13
   H2O + Two disacharide linked murein units, pentapeptide corsslinked tripeptide (A2pm->A2pm) (middle of chain) -> D-Alanyl-D-alanine + Two disacharide linked murein units, tripeptide crosslinked tripeptide (A2pm->A2pm) (middle of chain)  (periplasm)

7. Murein D,D-carboxypeptidase (murein5p5p) (periplasm) (MDDCP3pp), EC 3.4.16.4
   H2O + Two linked disacharide pentapeptide murein units (uncrosslinked, middle of chain) -> D-Alanine + Two linked disacharide pentapeptide and tetrapeptide murein units (uncrosslinked, middle of chain)  (periplasm)
   Genes: WP_008909659.1

8. Murein D,D-carboxypeptidase (murein5p4p) (periplasm) (MDDCP4pp), EC 3.4.16.4
   H2O + Two linked disacharide pentapeptide and tetrapeptide murein units (uncrosslinked, middle of chain) -> D-Alanine + Two linked disacharide tetrapeptide murein units (uncrosslinked, middle of chain)  (periplasm)
   Genes: WP_008909659.1